Lipoic acid metabolism - Moraxella cuniculi
KEGG pathway mcun00785
Organism: Moraxella cuniculi (Prokaryotes > Bacteria > other Gammaproteobacteria > Moraxella)
Genes are placed on KEGG's reference pathway by orthology. The organism may not use every step.
Class: Metabolism > Metabolism of cofactors and vitamins

## Pyruvate oxidation, pyruvate => acetyl-CoA (module M00307, complete in this genome)
1. Pyruvate + Thiamin diphosphate => 2-(alpha-Hydroxyethyl)thiamine diphosphate. Pyruvate + Thiamin diphosphate <=> 2-(alpha-Hydroxyethyl)thiamine diphosphate + CO2 (R00014, EC 1.2.4.1). Catalysed by pyruvate dehydrogenase E1 component: aceE (NCTC10297_01603).
2. 2-(alpha-Hydroxyethyl)thiamine diphosphate + Enzyme N6-(lipoyl)lysine <=> [Dihydrolipoyllysine-residue acetyltransferase] S-acetyldihydrolipoyllysine + Thiamin diphosphate (R03270, EC 1.2.4.1). Catalysed by pyruvate dehydrogenase E1 component: aceE.
3. [Dihydrolipoyllysine-residue acetyltransferase] S-acetyldihydrolipoyllysine => Acetyl-CoA + Enzyme N6-(dihydrolipoyl)lysine. Acetyl-CoA + Enzyme N6-(dihydrolipoyl)lysine <=> CoA + [Dihydrolipoyllysine-residue acetyltransferase] S-acetyldihydrolipoyllysine (R02569, EC 2.3.1.12). Catalysed by pyruvate dehydrogenase E2 component (dihydrolipoyllysine-residue acetyltransferase): aceF (NCTC10297_01602).
- Alternative to steps 1-3: Pyruvate => Acetyl-CoA. Pyruvate + CoA + NAD+ <=> Acetyl-CoA + CO2 + NADH + H+ (R00209, EC 1.2.1.104). Catalysed by pyruvate dehydrogenase E1 component: aceE; dihydrolipoyl dehydrogenase: lpd (NCTC10297_00455); pyruvate dehydrogenase E2 component (dihydrolipoyllysine-residue acetyltransferase): aceF.
4. Enzyme N6-(dihydrolipoyl)lysine <=> Enzyme N6-(lipoyl)lysine. Enzyme N6-(dihydrolipoyl)lysine + NAD+ <=> Enzyme N6-(lipoyl)lysine + NADH + H+ (R07618, EC 1.8.1.4). Catalysed by dihydrolipoyl dehydrogenase: lpd.

## Lipoic acid biosynthesis, plants and bacteria, octanoyl-ACP => dihydrolipoyl-E2/H (module M00881, complete in this genome)
1. Octanoyl-[acp] => [Lipoyl-carrier protein E2]-N6-octanoyl-L-lysine. Octanoyl-[acp] + Lipoyl-carrier protein E2 <=> [Lipoyl-carrier protein E2]-N6-octanoyl-L-lysine + Acyl-carrier protein (R12427, EC 2.3.1.181). Catalysed by lipoyl(octanoyl) transferase: lipB (NCTC10297_01589).
2. [Lipoyl-carrier protein E2]-N6-octanoyl-L-lysine => Enzyme N6-(dihydrolipoyl)lysine. [Lipoyl-carrier protein E2]-N6-octanoyl-L-lysine + [Fe-S] cluster scaffold protein carrying a [4Fe-4S]2+ cluster + 2 S-Adenosyl-L-methionine + 2 Reduced [2Fe-2S] ferredoxin + 8 H+ <=> Enzyme N6-(dihydrolipoyl)lysine + [Fe-S] cluster scaffold protein + 2 Hydrogen sulfide + 4 Fe2+ + 2 L-Methionine + 2 5'-Deoxyadenosine + 2 Oxidized [2Fe-2S] ferredoxin (R12423, EC 2.8.1.8). Catalysed by lipoyl synthase: lipA (NCTC10297_00018).
3. From the substrate of step 1: Octanoyl-[acp] => [Glycine cleavage system H]-N6-octanoyl-L-lysine. Octanoyl-[acp] + Glycine cleavage system H <=> [Glycine cleavage system H]-N6-octanoyl-L-lysine + Acyl-carrier protein (R12428, EC 2.3.1.181). Catalysed by lipoyl(octanoyl) transferase: lipB.
4. [Glycine cleavage system H]-N6-octanoyl-L-lysine => Dihydrolipoylprotein. [Glycine cleavage system H]-N6-octanoyl-L-lysine + [Fe-S] cluster scaffold protein carrying a [4Fe-4S]2+ cluster + 2 S-Adenosyl-L-methionine + 2 Reduced [2Fe-2S] ferredoxin + 8 H+ <=> Dihydrolipoylprotein + [Fe-S] cluster scaffold protein + 2 Hydrogen sulfide + 4 Fe2+ + 2 L-Methionine + 2 5'-Deoxyadenosine + 2 Oxidized [2Fe-2S] ferredoxin (R12424, EC 2.8.1.8). Catalysed by lipoyl synthase: lipA.

## Glycine cleavage system (module M00621, complete in this genome)
1. Glycine + Lipoylprotein <=> [Protein]-S8-aminomethyldihydrolipoyllysine + CO2 (R03425, EC 1.4.4.2). Catalysed by glycine cleavage system P protein (glycine dehydrogenase): gcvP (NCTC10297_01839).
2. [Protein]-S8-aminomethyldihydrolipoyllysine + Tetrahydrofolate <=> Dihydrolipoylprotein + 5,10-Methylenetetrahydrofolate + Ammonia (R04125, EC 2.1.2.10). Catalysed by glycine cleavage system T protein (aminomethyltransferase): gcvT (NCTC10297_01835).
3. Dihydrolipoylprotein <=> Lipoylprotein. Dihydrolipoylprotein + NAD+ <=> Lipoylprotein + NADH + H+ (R03815, EC 1.8.1.4). Catalysed by dihydrolipoyl dehydrogenase: lpd.
4. From the substrate of step 2: Glycine + Tetrahydrofolate => Ammonia + 5,10-Methylenetetrahydrofolate. Glycine + Tetrahydrofolate + NAD+ <=> 5,10-Methylenetetrahydrofolate + Ammonia + CO2 + NADH + H+ (R01221, EC 1.4.1.27). Catalysed by glycine cleavage system P protein (glycine dehydrogenase): gcvP; dihydrolipoyl dehydrogenase: lpd; glycine cleavage system T protein (aminomethyltransferase): gcvT; glycine cleavage system H protein: gcvH (NCTC10297_01837).

## Further reactions
- 2-Oxoglutarate + Thiamin diphosphate => 3-Carboxy-1-hydroxypropyl-ThPP. 2-Oxoglutarate + Thiamin diphosphate <=> 3-Carboxy-1-hydroxypropyl-ThPP + CO2 (R00621, EC 1.2.4.2). Catalysed by 2-oxoglutarate dehydrogenase E1 component: sucA (NCTC10297_00457).
- 3-Carboxy-1-hydroxypropyl-ThPP + Enzyme N6-(lipoyl)lysine <=> [Dihydrolipoyllysine-residue succinyltransferase] S-succinyldihydrolipoyllysine + Thiamin diphosphate (R03316, EC 1.2.4.2). Catalysed by 2-oxoglutarate dehydrogenase E1 component: sucA.
- [Dihydrolipoyllysine-residue succinyltransferase] S-glutaryldihydrolipoyllysine => Enzyme N6-(dihydrolipoyl)lysine + Glutaryl-CoA. Glutaryl-CoA + Enzyme N6-(dihydrolipoyl)lysine <=> CoA + [Dihydrolipoyllysine-residue succinyltransferase] S-glutaryldihydrolipoyllysine (R02571, EC 2.3.1.61). Catalysed by 2-oxoglutarate dehydrogenase E2 component (dihydrolipoamide succinyltransferase): sucB (NCTC10297_00456).
- [Dihydrolipoyllysine-residue succinyltransferase] S-succinyldihydrolipoyllysine => Succinyl-CoA + Enzyme N6-(dihydrolipoyl)lysine. Succinyl-CoA + Enzyme N6-(dihydrolipoyl)lysine <=> CoA + [Dihydrolipoyllysine-residue succinyltransferase] S-succinyldihydrolipoyllysine (R02570, EC 2.3.1.61). Catalysed by 2-oxoglutarate dehydrogenase E2 component (dihydrolipoamide succinyltransferase): sucB.

## Modules complete in this genome
- Glycine cleavage system (M00621)
- Pyruvate oxidation, pyruvate => acetyl-CoA (M00307)
- Lipoic acid biosynthesis, plants and bacteria, octanoyl-ACP => dihydrolipoyl-E2/H (M00881)
